MapMan bin: Solute transport > channels > chloride anion channel (VCCN)
Species: Musa acuminata
Database: MapMan bin assignment (PLAZA 5.0)
Identifier: 24.3.8
Parent bin: Solute transport > channels

Genes assigned to this bin (1):
- Ma08_g11180
